Organism: Malus domestica
Source: MapMan bin assignment (PLAZA 5.0)

Genes assigned to this bin (1):
- MD11G1180700

MapMan bin: DNA damage response > homologous recombination repair (HR) > Smc5-Smc6 complex > NSE1-NSE3-NSE4 subcomplex > ubiquitin ligase component NSE1
Identifier: 14.3.6.2.2
Parent bin: DNA damage response > homologous recombination repair (HR) > Smc5-Smc6 complex > NSE1-NSE3-NSE4 subcomplex
